7-cyano-7-deazaguanine biosynthesis in Pseudotamlana carrageenivorans

Class: Purine metabolism. Proteins placed by automatic annotation (unreviewed entries).

Member: 6-carboxytetrahydropterin synthase (EC 4.1.2.50). Genes: C1A40_07375 (A0A2I7SHC8), C1A40_10750 (A0A2I7SJ18)
  7,8-dihydroneopterin 3'-triphosphate + H2O = 6-carboxy-5,6,7,8-tetrahydropterin + triphosphate + acetaldehyde + 2 H(+) [RHEA:27966]
Member: 7-carboxy-7-deazaguanine synthase (EC 4.3.99.3). Genes: queE (C1A40_03535, A0A2I7SFB0)
  6-carboxy-5,6,7,8-tetrahydropterin + H(+) = 7-carboxy-7-carbaguanine + NH4(+) [RHEA:27974]
